Molybdopterin biosynthesis in Natronococcus occultus SP4

Class: Cofactor biosynthesis. Proteins placed by automatic annotation (unreviewed entries).

Member: GTP 3',8-cyclase (EC 4.1.99.22). Genes: moaA (Natoc_1821, L0JXX7)
  GTP + AH2 + S-adenosyl-L-methionine = (8S)-3',8-cyclo-7,8-dihydroguanosine 5'-triphosphate + 5'-deoxyadenosine + L-methionine + A + H(+) [RHEA:49576]
Member: cyclic pyranopterin monophosphate synthase (EC 4.6.1.17). Genes: moaC (Natoc_1365, L0JYI4)
  (8S)-3',8-cyclo-7,8-dihydroguanosine 5'-triphosphate = cyclic pyranopterin phosphate + diphosphate [RHEA:49580]
Other members. Genes: Natoc_2024 (L0JZV1), Natoc_2029 (L0JZV6)
